Pertussis - Thauera aminoaromatica
KEGG pathway tmz05133
Organism: Thauera aminoaromatica (Prokaryotes > Bacteria > Betaproteobacteria > Thauera)
Derived from the reference map by orthology, which does not show that the pathway is active here.
Class: Human Diseases > Infectious disease: bacterial

Pertussis, also known as whooping cough, is an acute respiratory infectious disease caused by a bacteria called Bordetella Pertussis. The characteristic symptoms are paroxysmal cough, inspiratory wheezing and post-tussive vomiting. Following the inhalation of respiratory secretions from an infected individual, bacteria enter the upper respiratory tract and adhere to epithelial cells. Several adhesion factors have been implicated: the filamentous hemagglutinin (FHA), fimbriae, and pertactin (Prn). Pertussis toxin (Ptx) and adenylate cyclase toxin (ACT) have been identified so far as major protein toxins of B. pertussis. PTX is a hexameric AB5-type exotoxin. Catalytic A subunit catalyzes the ADP-ribosylation of the Gi subunits of the heterotrimeric G protein, then inhibits multiple downstream pathways. ACT is able to penetrate the cytoplasmic membrane of host cells and becomes activated through the cleavage and the binding of calmodulin (CaM). Activated ACT converts ATP to cyclic AMP and subverts cellular signaling pathways.

## Genes
- Tmz1t_3457: type I secretion outer membrane protein, TolC family [K12340]
